Thiamine diphosphate biosynthesis in Saccharomyces pastorianus

Class: Cofactor biosynthesis. Proteins placed by automatic annotation (unreviewed entries).

Sub-pathway: thiamine diphosphate from thiamine
Step 1 of 1: thiamine diphosphokinase (EC 2.7.6.2). Genes: THI80_1 (GRS66_004904, A0A6C1E0G6), THI80_2 (GRS66_008086, A0A6C1E7Z7)
  thiamine + ATP = thiamine diphosphate + AMP + H(+) [RHEA:11576]

Sub-pathway: thiamine phosphate from 4-amino-2-methyl-5-diphosphomethylpyrimidine and 4-methyl-5-(2-phosphoethyl)-thiazole
Step 1 of 1: thiamine phosphate synthase (EC 2.5.1.3); hydroxyethylthiazole kinase (EC 2.7.1.50). Genes: THI6_2 (GRS66_010936, A0A6C1EHT1)
  2-[(2R,5Z)-2-carboxy-4-methylthiazol-5(2H)-ylidene]ethyl phosphate + 4-amino-2-methyl-5-(diphosphooxymethyl)pyrimidine + 2 H(+) = thiamine phosphate + CO2 + diphosphate [RHEA:47844]
  2-(2-carboxy-4-methylthiazol-5-yl)ethyl phosphate + 4-amino-2-methyl-5-(diphosphooxymethyl)pyrimidine + 2 H(+) = thiamine phosphate + CO2 + diphosphate [RHEA:47848]
  4-methyl-5-(2-phosphooxyethyl)-thiazole + 4-amino-2-methyl-5-(diphosphooxymethyl)pyrimidine + H(+) = thiamine phosphate + diphosphate [RHEA:22328]
  5-(2-hydroxyethyl)-4-methylthiazole + ATP = 4-methyl-5-(2-phosphooxyethyl)-thiazole + ADP + H(+) [RHEA:24212]
Step 1 of 1: thiamine phosphate synthase (EC 2.5.1.3); hydroxyethylthiazole kinase (EC 2.7.1.50). Genes: THI6_1 (GRS66_005202, A0A6C1E173)
  2-(2-carboxy-4-methylthiazol-5-yl)ethyl phosphate + 4-amino-2-methyl-5-(diphosphooxymethyl)pyrimidine + 2 H(+) = thiamine phosphate + CO2 + diphosphate [RHEA:47848]
  4-methyl-5-(2-phosphooxyethyl)-thiazole + 4-amino-2-methyl-5-(diphosphooxymethyl)pyrimidine + H(+) = thiamine phosphate + diphosphate [RHEA:22328]
  2-[(2R,5Z)-2-carboxy-4-methylthiazol-5(2H)-ylidene]ethyl phosphate + 4-amino-2-methyl-5-(diphosphooxymethyl)pyrimidine + 2 H(+) = thiamine phosphate + CO2 + diphosphate [RHEA:47844]
  5-(2-hydroxyethyl)-4-methylthiazole + ATP = 4-methyl-5-(2-phosphooxyethyl)-thiazole + ADP + H(+) [RHEA:24212]

Not placed at a step:
Member. Genes: THI11_1 (GRS66_000509, A0A6C1DQ53), THI5 (GRS66_004222, A0A6C1DY47), THI11_2 (GRS66_005689, A0A6C1E1R1), THI13_1 (GRS66_005688, A0A6C1E3D0), THI13_2 (GRS66_008308, A0A6C1EA51)
  N(6)-(pyridoxal phosphate)-L-lysyl-[4-amino-5-hydroxymethyl-2-methylpyrimidine phosphate synthase] + L-histidyl-[4-amino-5-hydroxymethyl-2-methylpyrimidine phosphate synthase] + 2 Fe(3+) + 4 H2O = L-lysyl-[4-amino-5-hydroxymethyl-2-methylpyrimidine phosphate synthase] + (2S)-2-amino-5-hydroxy-4-oxopentanoyl-[4-amino-5-hydroxymethyl-2-methylpyrimidine phosphate synthase] + 4-amino-2-methyl-5-(phosphooxymethyl)pyrimidine + 3-oxopropanoate + 2 Fe(2+) + 2 H(+) [RHEA:65756]
